Mureine biosynthesis in Entomobacter blattae G55GP

Genome GCF_014672835.1 (Alphaproteobacteria); 11 of 11 orthologous groups present.

- MurA, UDP-N-acetylglucosamine enolpyruvyl transferase (COG0766; EC 2.5.1.7): JGUZn3_RS07255 (WP_203412902.1, 420 aa)
  phosphoenolpyruvate + UDP-N-acetyl-alpha-D-glucosamine = UDP-N-acetyl-3-O-(1-carboxyvinyl)-alpha-D-glucosamine + phosphate
- MurB, UDP-N-acetylmuramate dehydrogenase (COG0812; 1.3.1.98): JGUZn3_RS00845 (WP_238996844.1, 323 aa)
  UDP-N-acetyl-alpha-D-muramate + NADP(+) = UDP-N-acetyl-3-O-(1-carboxyvinyl)-alpha-D-glucosamine + NADPH + H(+)
- MurC, UDP-N-acetylmuramate-alanine ligase (COG0773; EC 6.3.2.8): JGUZn3_RS00840 (WP_203413915.1, 481 aa)
  UDP-N-acetyl-alpha-D-muramate + L-alanine + ATP = UDP-N-acetyl-alpha-D-muramoyl-L-alanine + ADP + phosphate + H(+)
- MurD, UDP-N-acetylmuramoylalanine-D-glutamate ligase (COG0771; EC 6.3.2.9): JGUZn3_RS00825 (WP_203413912.1, 479 aa)
  UDP-N-acetyl-alpha-D-muramoyl-L-alanine + D-glutamate + ATP = UDP-N-acetyl-alpha-D-muramoyl-L-alanyl-D-glutamate + ADP + phosphate + H(+)
- MurE, UDP-N-acetylmuramyl tripeptide synthase (COG0769; EC 6.3.2.13): JGUZn3_RS00810 (WP_203413909.1, 491 aa)
  UDP-N-acetyl-alpha-D-muramoyl-L-alanyl-D-glutamate + meso-2,6-diaminopimelate + ATP = UDP-N-acetyl-alpha-D-muramoyl-L-alanyl-gamma-D-glutamyl-meso-2,6-diaminopimelate + ADP + phosphate + H(+)
- MurF, UDP-N-acetylmuramyl pentapeptide synthase (COG0770; EC 6.3.2.10): JGUZn3_RS00815 (WP_203413910.1, 496 aa)
  UDP-N-acetyl-alpha-D-muramoyl-L-alanyl-gamma-D-glutamyl-L-lysine + D-alanyl-D-alanine + ATP = UDP-N-acetyl-alpha-D-muramoyl-L-alanyl-gamma-D-glutamyl-L-lysyl-D-alanyl-D-alanine + ADP + phosphate + H(+)
- Rfe, UDP-N-acetylmuramyl pentapeptide phosphotransferase/UDP-N-acetylglucosamine-1-phosphate transferase (COG0472; EC 2.7.8.13): JGUZn3_RS00820 (WP_203413911.1, 363 aa), JGUZn3_RS06700 (WP_203412802.1, 314 aa)
  UDP-N-acetyl-alpha-D-muramoyl-L-alanyl-gamma-D-glutamyl-L-lysyl-D-alanyl-D-alanine + di-trans,octa-cis-undecaprenyl phosphate = Mur2Ac(oyl-L-Ala-gamma-D-Glu-L-Lys-D-Ala-D-Ala)-di-trans,octa-cis-undecaprenyl diphosphate + UMP
- MurG, UDP-N-acetylglucosamine:LPS N-acetylglucosamine transferase (COG0707; EC 2.4.1.227): JGUZn3_RS00835 (WP_203413914.1, 371 aa)
  Mur2Ac(oyl-L-Ala-gamma-D-Glu-L-Lys-D-Ala-D-Ala)-di-trans,octa-cis-undecaprenyl diphosphate + UDP-N-acetyl-alpha-D-glucosamine = beta-D-GlcNAc-(1->4)-Mur2Ac(oyl-L-Ala-gamma-D-Glu-L-Lys-D-Ala-D-Ala)-di-trans,octa-cis-undecaprenyl diphosphate + UDP + H(+)
- MurI, Glutamate racemase (COG0796; EC 5.1.1.3): JGUZn3_RS00455 (WP_203413848.1, 291 aa)
  L-glutamate = D-glutamate
- DdlA, D-alanine-D-alanine ligase (COG1181; EC 6.3.2.4): JGUZn3_RS00850 (WP_203413916.1, 312 aa)
  2 D-alanine + ATP = D-alanyl-D-alanine + ADP + phosphate + H(+)
- Alr, Alanine racemase (COG0787; EC 5.1.1.1): JGUZn3_RS02955 (WP_203414248.1, 385 aa)
  L-alanine = D-alanine
